A KEGG organism pathway
Organism: Micrococcus sp. KBS0714 (Prokaryotes > Bacteria > Actinomycetota > Micrococcus)
Genes are placed on KEGG's reference pathway by orthology. The organism may not use every step.

## Reaction sequence 1
Step 1: Acetyl-CoA + Oxaloacetate <=> Citrate. Citrate + CoA <=> Acetyl-CoA + H2O + Oxaloacetate (R00351, EC 2.3.3.1). Catalysed by citrate synthase: B1A86_00007775.
Step 2: Citrate <=> cis-Aconitate. Citrate <=> cis-Aconitate + H2O (R01325, EC 4.2.1.3). Catalysed by aconitate hydratase: acnA (B1A86_00006465).
Step 3: cis-Aconitate <=> Isocitrate. Isocitrate <=> cis-Aconitate + H2O (R01900, EC 4.2.1.3). Catalysed by aconitate hydratase: acnA.
Step 4: Isocitrate => Glyoxylate. Isocitrate <=> Succinate + Glyoxylate (R00479, EC 4.1.3.1). Catalysed by isocitrate/methylisocitrate lyase: aceA (B1A86_00000735).
Step 5: Acetyl-CoA + Glyoxylate <=> (S)-Malate. (S)-Malate + CoA <=> Acetyl-CoA + H2O + Glyoxylate (R00472, EC 2.3.3.9). Catalysed by malate synthase: aceB (B1A86_00000740).
Step 6: (S)-Malate <=> Oxaloacetate. (S)-Malate + NAD+ <=> Oxaloacetate + NADH + H+ (R00342, EC 1.1.1.37). Catalysed by malate dehydrogenase: B1A86_00000215.

## Further reactions
Acetyl-CoA => Acetoacetyl-CoA. 2 Acetyl-CoA <=> CoA + Acetoacetyl-CoA (R00238, EC 2.3.1.9). Catalysed by acetyl-CoA C-acetyltransferase: B1A86_00009680, B1A86_00010205, B1A86_00003710, B1A86_00005790.
Propanoyl-CoA => (S)-Methylmalonyl-CoA. ATP + Propanoyl-CoA + HCO3- <=> ADP + Orthophosphate + (S)-Methylmalonyl-CoA (R01859, EC 6.4.1.3). Catalysed by acetyl-CoA/propionyl-CoA/long-chain acyl-CoA carboxylase, biotin carboxylase, biotin carboxyl carrier protein: B1A86_00002700, B1A86_00009545; propionyl-CoA/long-chain acyl-CoA carboxylase carboxyl transferase subunit: B1A86_00002720.
Glycolate + Oxygen <=> Glyoxylate + Hydrogen peroxide (R00475, EC 1.1.3.15). Catalysed by glycolate dehydrogenase FAD-linked subunit: B1A86_00010885.
Hydrogen peroxide => Oxygen. 2 Hydrogen peroxide <=> Oxygen + 2 H2O (R00009, EC 1.11.1.6). Catalysed by catalase: B1A86_00002085, B1A86_00000890.
Glycine => L-Serine. 5,10-Methylenetetrahydrofolate + Glycine + H2O <=> Tetrahydrofolate + L-Serine (R00945, EC 2.1.2.1). Catalysed by glycine hydroxymethyltransferase: B1A86_00002090.
Hydroxypyruvate => D-Glycerate. D-Glycerate + NAD+ <=> Hydroxypyruvate + NADH + H+ (R01388, EC 1.1.1.26). Catalysed by glyoxylate reductase: B1A86_00000475.
Glycine => Ammonia. Glycine + Tetrahydrofolate + NAD+ <=> 5,10-Methylenetetrahydrofolate + Ammonia + CO2 + NADH + H+ (R01221, EC 1.4.1.27). Catalysed by glycine cleavage system P protein (glycine dehydrogenase): gcvP (B1A86_00001260); dihydrolipoyl dehydrogenase: lpdA (B1A86_00006615); glycine cleavage system T protein (aminomethyltransferase): gcvT (B1A86_00001265); glycine cleavage system H protein: gcvH (B1A86_00006890).
2-Oxoglutarate + Glyoxylate => 2-Hydroxy-3-oxoadipate. 2-Hydroxy-3-oxoadipate + CO2 <=> 2-Oxoglutarate + Glyoxylate (R00474, EC 2.2.1.5). Catalysed by multifunctional 2-oxoglutarate metabolism enzyme: B1A86_00003775.
Glycolate => Glyoxylate. Glycolate + Acceptor <=> Glyoxylate + Reduced acceptor (R00476, EC 1.1.99.14). Catalysed by glycolate dehydrogenase FAD-linked subunit: B1A86_00010885.
Glycolate <=> Glyoxylate. Glycolate + NAD+ <=> Glyoxylate + NADH + H+ (R00717, EC 1.1.1.26). Catalysed by glyoxylate reductase: B1A86_00000475.
L-Glutamate => L-Glutamine. ATP + L-Glutamate + Ammonia <=> ADP + Orthophosphate + L-Glutamine (R00253, EC 6.3.1.2). Catalysed by glutamine synthetase: glnA (B1A86_00006655), glnA (B1A86_00006670).
D-Glycerate => 2-Phospho-D-glycerate. D-Glycerate + ATP <=> 2-Phospho-D-glycerate + ADP (R08572, EC 2.7.1.165). Catalysed by glycerate 2-kinase: B1A86_00008065.
Acetate => Acetyl-CoA. ATP + Acetate + CoA <=> AMP + Diphosphate + Acetyl-CoA (R00235, EC 6.2.1.1). Catalysed by acetyl-CoA synthetase: B1A86_00001235, B1A86_00010115, acs (B1A86_00001000), acs (B1A86_00009130).
N-Formylderivatives => Formate. 10-Formyltetrahydrofolate + H2O <=> Formate + Tetrahydrofolate (R00944, EC 3.5.1.10). Catalysed by formyltetrahydrofolate deformylase: purU (B1A86_00002075).

Name of this pathway: Glyoxylate and dicarboxylate metabolism - Micrococcus sp. KBS0714
KEGG pathway mick00630
Class: Metabolism > Carbohydrate metabolism

## Modules complete in this genome
Glyoxylate cycle (M00012)
Glycine cleavage system (M00621)
